Polyprenyl Metabolism in Celeribacter neptunius DSM 26471
Subsystem of EMBL GEMs Celeribacter neptunius DSM 26471, a genome-scale metabolic model of Celeribacter neptunius DSM 26471. It holds 3 reactions and 2 genes.
The model file names no subsystems; reactions are grouped by the subsystem or pathway that their identifiers have in BiGG, VMH, KEGG or MetaCyc, so a group may be only a fragment of its pathway.

1. Decaprenyl synthase, EC 2.5.1.91
   Farnesyl diphosphate + 7 Isopentenyl diphosphate => 7 Diphosphate + All trans Decaprenyl diphosphate  (cytosol)
   Genes: WP_090057675.1

2. Undecaprenyl-diphosphate synthase
   Isopentenyl diphosphate + All trans Decaprenyl diphosphate => Diphosphate + Undecaprenyl diphosphate  (cytosol)
   Genes: WP_090057675.1

3. 2C-methyl-D-erythritol 2,4 cyclodiphosphate dehydratase
   2-C-methyl-D-erythritol 2,4-cyclodiphosphate + H+ => 1-hydroxy-2-methyl-2-(E)-butenyl 4-diphosphate + H2O  (cytosol)
   Genes: WP_090058388.1